Lysine biosynthesis in Caldichromatium japonicum No.7

Genome GCF_011290485.1 (Gammaproteobacteria); 9 of 12 orthologous groups present.

- MetL1, Aspartate kinase (COG0527; EC 2.7.2.4): GWK36_RS06860 (WP_166270513.1, 408 aa)
  L-aspartate + ATP = 4-phospho-L-aspartate + ADP
- Asd, Aspartate-semialdehyde dehydrogenase (COG0136; EC 1.2.1.11): GWK36_RS01135 (WP_246237876.1, 360 aa)
  L-aspartate 4-semialdehyde + phosphate + NADP(+) = 4-phospho-L-aspartate + NADPH + H(+)
- DapA, 4-hydroxy-tetrahydrodipicolinate synthase (COG0329; EC 4.3.3.7): GWK36_RS03290 (WP_166269942.1, 291 aa)
  L-aspartate 4-semialdehyde + pyruvate = (2S,4S)-4-hydroxy-2,3,4,5-tetrahydrodipicolinate + H2O + H(+)
- DapB, 4-hydroxy-tetrahydrodipicolinate reductase (COG0289; EC 1.17.1.8): GWK36_RS09465 (WP_166270929.1, 272 aa)
  (1) (S)-2,3,4,5-tetrahydrodipicolinate + NAD(+) + H2O = (2S,4S)-4-hydroxy-2,3,4,5-tetrahydrodipicolinate + NADH + H(+). (2) (S)-2,3,4,5-tetrahydrodipicolinate + NADP(+) + H2O = (2S,4S)-4-hydroxy-2,3,4,5-tetrahydrodipicolinate + NADPH + H(+)
- DapD, Tetrahydrodipicolinate N-succinyltransferase (COG2171; EC 2.3.1.117): GWK36_RS10545 (WP_166271099.1, 273 aa)
  (S)-2,3,4,5-tetrahydrodipicolinate + succinyl-CoA + H2O = (S)-2-succinylamino-6-oxoheptanedioate + CoA
- DapF, Diaminopimelate epimerase (COG0253; EC 5.1.1.7): GWK36_RS06940 (WP_166270525.1, 279 aa)
  (2S,6S)-2,6-diaminopimelate = meso-2,6-diaminopimelate
- LysA, Diaminopimelate decarboxylase (COG0019; EC 4.1.1.20): GWK36_RS04025 (WP_166270066.1, 368 aa), GWK36_RS06930 (WP_166270523.1, 422 aa)
  meso-2,6-diaminopimelate + H(+) = L-lysine + CO2
- LysX, LysW-2-aminoadipate ligase (COG0189; EC 6.3.2.43): GWK36_RS00830 (WP_166269249.1, 492 aa), GWK36_RS03740 (WP_166270016.1, 301 aa), GWK36_RS09580 (WP_246237516.1, 413 aa), GWK36_RS13075 (WP_166272731.1, 323 aa)
  [amino-group carrier protein]-C-terminal-L-glutamate + L-2-aminoadipate + ATP = [amino-group carrier protein]-C-terminal-N-(1,4-dicarboxybutan-1-yl)-L-glutamine + ADP + phosphate + H(+)
- Saccharopine reductase, EC 1.5.1.10 (COG1748): GWK36_RS04020 (WP_166270065.1, 447 aa)
Not found in this genome: AbgB (COG1473), ARO8 (COG1167), Lys2b (COG3320)
